One subsystem of AGORA2 Bacteroides uniformis ERR2221138, a genome-scale metabolic model of Bacteroides uniformis ERR2221138, version 2.01: 6 reactions.

1. H+/K+ Gastric/Non-Gastric P-ATPase And ABC ATPase, periplasmatic, EC 3.6.3.10, 3.6.3.12
   ATP [cytosol] + H2O [cytosol] + potassium [periplasm] => ADP [cytosol] + H+ [periplasm] + potassium [cytosol] + phosphate [cytosol]

2. Beta-2-1 fructan degradation, extracellular, periplasmatic
   2 H2O + Kestose (2 fru, 1 glc inulin-type fructo-oligosaccharide) => 2 D-Fructose + D-glucose  (periplasm)

3. Beta-2-1 fructan degradation, extracellular, periplasmatic
   4 H2O + Kestopentaose (4 fru, 1 glc inulin-type fructo-oligosaccharide) => 4 D-Fructose + D-glucose  (periplasm)

4. Beta-2-1 fructan degradation, extracellular, periplasmatic
   3 H2O + Kestotetraose (3 fru, 1 glc inulin-type fructo-oligosaccharide) => 3 D-Fructose + D-glucose  (periplasm)

5. Xylan degradation, assumed extracellular, periplasmatic
   527 H2O + Oat spelt xylan => 528 aldehydo-D-xylose  (periplasm)

6. Xyluglucan degradation, gut microbiota specific, periplasmatic
   1133 H2O + Xyloglucan => 6 L-arabinose + 60 L-fucose + 108 D-Galactose + 600 D-glucose + 360 aldehydo-D-xylose  (periplasm)

Subsystem: Drug metabolism